Methylamine degradation in Nocardiopsis flavescens

Class: One-carbon metabolism. Proteins placed by automatic annotation (unreviewed entries).

Other members. Genes: SAMN05421803_104305 (A0A1M6HTZ0)
